Path2Models BMID000000142066: Fatty acid degradation
Organism: Naumovozyma dairenensis (strain ATCC 10597 / BCRC 20456 / CBS 421 / NBRC 0211 / NRRL Y-12639)
12 reactions and 12 genes.
The model assigns no subsystems; reactions are grouped by the KEGG pathway of their KEGG reaction, so a group may be only a fragment of its pathway. Arrows are two-way because the pipeline did not curate directions.

1. butanoyl-CoA:acetyl-CoA C-butanoyltransferase (MNXR343_i), EC 2.3.1.155, 2.3.1.16, 2.3.1.9
   CoA + 3-oxohexanoyl-CoA <=> acetyl-CoA(4-) + butanoyl-CoA  (intracellular)
   Genes: ERG10

2. Acetyl-CoA:acetyl-CoA C-acetyltransferase (MNXR341_i), EC 2.3.1.16, 2.3.1.9
   CoA + acetoacetyl-CoA(4-) <=> 2 acetyl-CoA(4-)  (intracellular)
   Genes: ERG10

3. Butanoyl-CoA:oxygen 2-oxidoreductase (MNXR54960_i), EC 1.3.3.6, 1.3.8.1, 1.3.8.7, 1.3.99.-, 1.3.99.2, 1.3.99.3
   H(+) + crotonoyl-CoA(4-) + FADH2 <=> H(+) + butanoyl-CoA + FAD  (intracellular)
   Genes: POX1

4. Palmitate:CoA ligase (AMP-forming) (MNXR2003_i), EC 6.2.1.12, 6.2.1.3
   diphosphate(3-) + AMP + palmitoyl-CoA <=> palmitate + CoA + ATP  (intracellular)
   Genes: NDAI0E00480 or FAA2 or NDAI0K00740

5. Hexanoyl-CoA:(acceptor) 2,3-oxidoreductase (MNXR54961_i), EC 1.3.3.6, 1.3.8.1, 1.3.8.7, 1.3.8.8, 1.3.99.-, 1.3.99.13, 1.3.99.2, 1.3.99.3
   H(+) + FADH2 + trans-hex-2-enoyl-CoA <=> H(+) + hexanoyl-CoA + FAD  (intracellular)
   Genes: POX1 or ETR1

6. Octanoyl-CoA:oxygen 2-oxidoreductase (MNXR54962_i), EC 1.3.3.6, 1.3.8.7, 1.3.8.8, 1.3.99.-, 1.3.99.13, 1.3.99.3
   H(+) + octanoyl-CoA(4-) + FAD <=> H(+) + FADH2 + trans-oct-2-enoyl-CoA  (intracellular)
   Genes: POX1 or ETR1

7. Decanoyl-CoA:(acceptor) 2,3-oxidoreductase (MNXR54963_i), EC 1.3.3.6, 1.3.8.7, 1.3.8.8, 1.3.99.-, 1.3.99.13, 1.3.99.3
   H(+) + FADH2 + trans-dec-2-enoyl-CoA <=> H(+) + decanoyl-CoA + FAD  (intracellular)
   Genes: POX1 or ETR1

8. Lauroyl-CoA:(acceptor) 2,3-oxidoreductase (MNXR54964_i), EC 1.3.3.6, 1.3.8.7, 1.3.8.8, 1.3.99.-, 1.3.99.13, 1.3.99.3
   H(+) + lauroyl-CoA(4-) + FAD <=> H(+) + FADH2 + trans-dodec-2-enoyl-CoA(4-)  (intracellular)
   Genes: POX1 or ETR1

9. Tetradecanoyl-CoA:(acceptor) 2,3-oxidoreductase (MNXR54965_i), EC 1.3.3.6, 1.3.8.7, 1.3.8.8, 1.3.8.9, 1.3.99.-, 1.3.99.13, 1.3.99.3
   H(+) + myristoyl-CoA(4-) + FAD <=> H(+) + FADH2 + trans-tetradec-2-enoyl-CoA  (intracellular)
   Genes: POX1 or ETR1

10. Palmitoyl-CoA:oxygen 2-oxidoreductase (MNXR54966_i), EC 1.3.3.6, 1.3.8.7, 1.3.8.8, 1.3.8.9, 1.3.99.-, 1.3.99.13, 1.3.99.3
   H(+) + palmitoyl-CoA + FAD <=> H(+) + FADH2 + (E)-hexadec-2-enoyl-CoA  (intracellular)
   Genes: POX1 or ETR1

11. primary_alcohol:NAD+ oxidoreductase (MNXR5765_i), EC 1.1.1.1, 1.1.1.71
   H(+) + NADH(2-) + aldehyde <=> NAD(+) + a primary alcohol  (intracellular)
   Genes: SFA1 or ADH5 or ADH3

12. Aldehyde:NAD+ oxidoreductase (MNXR5569_i), EC 1.2.1.3, 1.2.1.5
   H2O + aldehyde + NAD(+) <=> 2 H(+) + NADH(2-) + fatty acid anion  (intracellular)
   Genes: ALD4 or ALD6 or ALD5

Genes: ERG10, SFA1, ADH5, ADH3, ALD4, ALD6, ALD5, NDAI0E00480, FAA2, NDAI0K00740, POX1, ETR1